One subsystem of EMBL GEMs Methylocapsa aurea KYG T, a genome-scale metabolic model of Methylocapsa aurea KYG T: 7 reactions and 4 genes.
The model file names no subsystems; reactions are grouped by the subsystem or pathway that their identifiers have in BiGG, VMH, KEGG or MetaCyc, so a group may be only a fragment of its pathway.

1. L-alanine dehydrogenase, EC 1.4.1.1
   L-Alanine + H2O + NAD+ => H+ + NADH + Ammonium + Pyruvate  (cytosol)
   Genes: WP_036262558.1

2. Citramalate synthase
   Acetyl-CoA + H2O + Pyruvate => CoA + H+ + Citramalate  (cytosol)
   Genes: WP_036257180.1

3. Citramalate dehydratase
   Citramalate <=> H2O + Citraconate  (cytosol)

4. 3-methylmalate hydratase, EC 4.2.1.35
   H2O + Citraconate <=> D-erythro-3-Methylmalate  (cytosol)

5. 3-methylmalate dehydrogenase, EC 1.1.1
   NAD+ + D-erythro-3-Methylmalate => H+ + NADH + 2-methyl-3-oxosuccinate  (cytosol)
   Genes: WP_036263410.1

6. 2-methyl-3-oxosuccinate decarboxylation, EC 4.1.1.3
   H+ + 2-methyl-3-oxosuccinate => 2-Oxobutanoate + CO2  (cytosol)
   Genes: none (spontaneous)

7. Ornithine transacetylase, EC 2.3.1.35
   N2-Acetyl-L-ornithine + L-Glutamate <=> N-Acetyl-L-glutamate + Ornithine  (cytosol)
   Genes: WP_036263663.1

Subsystem: Amino Acid Metabolism